Organism: Daejeonella lutea. Proteins placed by automatic annotation (unreviewed entries).

Member: apolipoprotein N-acyltransferase (EC 2.3.1.269). Genes: lnt (SAMN05661099_2042, A0A1T5CZ40)
  N-terminal S-1,2-diacyl-sn-glyceryl-L-cysteinyl-[lipoprotein] + a glycerophospholipid = N-acyl-S-1,2-diacyl-sn-glyceryl-L-cysteinyl-[lipoprotein] + a 2-acyl-sn-glycero-3-phospholipid + H(+) [RHEA:48228]

Pathway: lipoprotein biosynthesis (N-acyl transfer) (protein modification) in Daejeonella lutea.
